Porphyrin metabolism - Flammeovirga sp. MY04
KEGG pathway flm00860
Organism: Flammeovirga sp. MY04 (Prokaryotes > Bacteria > Bacteroidota > Flammeovirga)
Genes are placed on KEGG's reference pathway by orthology. The organism may not use every step.
Class: Metabolism > Metabolism of cofactors and vitamins

Porphyrins are a group of chemical compounds with the backbone ring structure consisting of four linked pyrrole units. Metal complexes of porphyrins, as well as those of corrinoids with the one-carbon shorter ring structure, play important biological roles. They include iron-containing heme, magnesium-containing chlorophyll, nickel-containing coenzyme F430 and cobalt-containing cobamide (such as vitamin B12 coenzyme) as shown in this map.

## Heme biosynthesis, plants and bacteria, glutamate => heme (module M00121, complete in this genome)
Step 1: L-Glutamate => L-Glutamyl-tRNA(Glu). tRNA(Glu) + L-Glutamate + ATP <=> L-Glutamyl-tRNA(Glu) + Diphosphate + AMP (R05578, EC 6.1.1.17). Catalysed by glutamyl-tRNA synthetase: MY04_0442, MY04_3453.
Step 2: L-Glutamyl-tRNA(Glu) => (S)-4-Amino-5-oxopentanoate. L-Glutamyl-tRNA(Glu) + NADPH + H+ <=> (S)-4-Amino-5-oxopentanoate + tRNA(Glu) + NADP+ (R04109, EC 1.2.1.70). Catalysed by glutamyl-tRNA reductase: hemA (MY04_1801), hemA (MY04_2116).
Step 3: (S)-4-Amino-5-oxopentanoate => 5-Aminolevulinate. 5-Aminolevulinate <=> (S)-4-Amino-5-oxopentanoate (R02272, EC 5.4.3.8). Catalysed by glutamate-1-semialdehyde 2,1-aminomutase: hemL (MY04_1402).
Step 4: 5-Aminolevulinate => Porphobilinogen. 2 5-Aminolevulinate <=> Porphobilinogen + 2 H2O (R00036, EC 4.2.1.24). Catalysed by porphobilinogen synthase: hemB (MY04_0477).
Step 5: Porphobilinogen => Hydroxymethylbilane. 4 Porphobilinogen + H2O <=> Hydroxymethylbilane + 4 Ammonia (R00084, EC 2.5.1.61). Catalysed by hydroxymethylbilane synthase: hemC (MY04_3370).
Step 6: Hydroxymethylbilane => Uroporphyrinogen III. Hydroxymethylbilane <=> Uroporphyrinogen III + H2O (R03165, EC 4.2.1.75). Catalysed by uroporphyrinogen-III synthase: MY04_3271.
Step 7: Uroporphyrinogen III => Coproporphyrinogen III. Uroporphyrinogen III <=> Coproporphyrinogen III + 4 CO2 (R03197, EC 4.1.1.37). Catalysed by uroporphyrinogen decarboxylase: hemE (MY04_0897).
Step 8: Coproporphyrinogen III => Protoporphyrinogen IX. Coproporphyrinogen III + Oxygen <=> Protoporphyrinogen IX + 2 CO2 + 2 H2O (R03220, EC 1.3.3.3). Catalysed by coproporphyrinogen III oxidase: hemF (MY04_1951). Alternatively: Coproporphyrinogen III + 2 S-Adenosyl-L-methionine <=> Protoporphyrinogen IX + 2 CO2 + 2 L-Methionine + 2 5'-Deoxyadenosine (R06895, EC 1.3.98.3). Catalysed by oxygen-independent coproporphyrinogen III oxidase: hemN (MY04_3994).
Step 9: Protoporphyrinogen IX => Protoporphyrin. Protoporphyrinogen IX + 3 Oxygen <=> Protoporphyrin + 3 Hydrogen peroxide (R03222, EC 1.3.3.4). Catalysed by protoporphyrinogen/coproporphyrinogen III oxidase: hemG (MY04_1162).
Step 10: Protoporphyrin => Heme. Protoporphyrin + Fe2+ <=> Heme + 2 H+ (R00310, EC 4.98.1.1). Catalysed by protoporphyrin/coproporphyrin ferrochelatase: hemH (MY04_0823).

## Heme biosynthesis, bacteria, glutamyl-tRNA => coproporphyrin III => heme (module M00926, partly present)
Step 1: L-Glutamyl-tRNA(Glu) => (S)-4-Amino-5-oxopentanoate. Reaction R04109 (hemA), as in step 2 of module M00121.
Step 2: (S)-4-Amino-5-oxopentanoate => 5-Aminolevulinate. Reaction R02272 (hemL), as in step 3 of module M00121.
Step 3: 5-Aminolevulinate => Porphobilinogen. Reaction R00036 (hemB), as in step 4 of module M00121.
Step 4: Porphobilinogen => Hydroxymethylbilane. Reaction R00084 (hemC), as in step 5 of module M00121.
Step 5: Hydroxymethylbilane => Uroporphyrinogen III. Reaction R03165 (MY04_3271), as in step 6 of module M00121.
Step 6: Uroporphyrinogen III => Coproporphyrinogen III. Reaction R03197 (hemE), as in step 7 of module M00121.
Step 7: Coproporphyrinogen III => Coproporphyrin III. Coproporphyrinogen III + 3 Oxygen <=> Coproporphyrin III + 3 Hydrogen peroxide (R04178, EC 1.3.3.15). Catalysed by protoporphyrinogen/coproporphyrinogen III oxidase: hemG.
Step 8: Coproporphyrin III => Fe-coproporphyrin III. Fe-coproporphyrin III + 2 H+ <=> Coproporphyrin III + Fe2+ (R11329, EC 4.99.1.9). Catalysed by protoporphyrin/coproporphyrin ferrochelatase: hemH.
Step 9: Fe-coproporphyrin III => Heme. Reaction R11522. No gene is listed for this step.

## Siroheme biosynthesis, glutamyl-tRNA => siroheme (module M00846, partly present)
Step 1: L-Glutamyl-tRNA(Glu) => (S)-4-Amino-5-oxopentanoate. Reaction R04109 (hemA), as in step 2 of module M00121.
Step 2: (S)-4-Amino-5-oxopentanoate => 5-Aminolevulinate. Reaction R02272 (hemL), as in step 3 of module M00121.
Step 3: 5-Aminolevulinate => Porphobilinogen. Reaction R00036 (hemB), as in step 4 of module M00121.
Step 4: Porphobilinogen => Hydroxymethylbilane. Reaction R00084 (hemC), as in step 5 of module M00121.
Step 5: Hydroxymethylbilane => Uroporphyrinogen III. Reaction R03165 (MY04_3271), as in step 6 of module M00121.
Step 6: Uroporphyrinogen III => Precorrin 2. 2 S-Adenosyl-L-methionine + Uroporphyrinogen III <=> 2 S-Adenosyl-L-homocysteine + Precorrin 2 (R03194, EC 2.1.1.107). Catalysed by uroporphyrin-III C-methyltransferase: cobA (MY04_1715), cobA (MY04_1860).
Step 7: Precorrin 2 => Sirohydrochlorin. Precorrin 2 + NAD+ <=> Sirohydrochlorin + NADH + H+ (R03947, EC 1.3.1.76). Catalysed by precorrin-2 dehydrogenase: MY04_1859.
Step 8: Sirohydrochlorin => Siroheme. Reaction R02864. No gene is listed for this step.

## Further reactions
- Cob(II)yrinate a,c diamide => Adenosyl cobyrinate a,c diamide. 2 ATP + 2 Cob(II)yrinate a,c diamide + [Reduced NADPH---hemoprotein reductase] <=> 2 Triphosphate + 2 Adenosyl cobyrinate a,c diamide + [Oxidized NADPH---hemoprotein reductase] (R12184, EC 2.5.1.17). Catalysed by cob(I)alamin adenosyltransferase: MY04_3255, MY04_3985.
- Dimethylbenzimidazole => N1-(5-Phospho-alpha-D-ribosyl)-5,6-dimethylbenzimidazole. Nicotinate D-ribonucleotide + Dimethylbenzimidazole <=> Nicotinate + N1-(5-Phospho-alpha-D-ribosyl)-5,6-dimethylbenzimidazole + H+ (R04148, EC 2.4.2.21). Catalysed by nicotinate-nucleotide--dimethylbenzimidazole phosphoribosyltransferase: cobT (MY04_5400).
- N1-(5-Phospho-alpha-D-ribosyl)-5,6-dimethylbenzimidazole => alpha-Ribazole. N1-(5-Phospho-alpha-D-ribosyl)-5,6-dimethylbenzimidazole + H2O <=> alpha-Ribazole + Orthophosphate (R04594, EC 3.1.3.73). Catalysed by alpha-ribazole phosphatase: MY04_3468, cobC (MY04_5402).
- Adenosine-GDP-cobinamide + alpha-Ribazole => Cobamide coenzyme. Cobamide coenzyme + GMP <=> Adenosine-GDP-cobinamide + alpha-Ribazole (R05223, EC 2.7.8.26). Catalysed by adenosylcobinamide-GDP ribazoletransferase: MY04_5401.
- Cob(I)yrinate a,c diamide => Adenosyl cobyrinate a,c diamide. Cob(I)yrinate a,c diamide + ATP <=> Adenosyl cobyrinate a,c diamide + Triphosphate (R05220, EC 2.5.1.17). Catalysed by cob(I)alamin adenosyltransferase: MY04_3255, MY04_3985.
- Uroporphyrinogen I => Coproporphyrinogen I. Uroporphyrinogen I <=> Coproporphyrinogen I + 4 CO2 (R04972, EC 4.1.1.37). Catalysed by uroporphyrinogen decarboxylase: hemE.
- Protoporphyrin => Magnesium protoporphyrin. ATP + Protoporphyrin + Magnesium cation + H2O <=> ADP + Orthophosphate + Magnesium protoporphyrin + 2 H+ (R03877, EC 6.6.1.1). Catalysed by magnesium chelatase subunit I: MY04_4707.
- Heme => Heme O. Heme + H2O + trans,trans-Farnesyl diphosphate <=> Heme O + Diphosphate (R07411, EC 2.5.1.141). Catalysed by heme o synthase: cyoE (MY04_1282).
- Heme O => Heme A. Heme O + H2O + 2 Acceptor <=> Heme A + 2 Reduced acceptor (R07412, EC 1.17.99.9). Catalysed by heme a synthase: MY04_1283.
- Cob(I)alamin => Cobamide coenzyme. ATP + Cob(I)alamin <=> Triphosphate + Cobamide coenzyme (R01492, EC 2.5.1.17). Catalysed by cob(I)alamin adenosyltransferase: MY04_3255, MY04_3985.
- Cobinamide => Adenosyl cobinamide. ATP + Cobinamide <=> Triphosphate + Adenosyl cobinamide (R07268, EC 2.5.1.17). Catalysed by cob(I)alamin adenosyltransferase: MY04_3255, MY04_3985.

## Modules complete in this genome
- Heme biosynthesis, plants and bacteria, glutamate => heme (M00121)
